Oxidative phosphorylation in Rotaria rotatoria

Class: Energy metabolism. Proteins placed by automatic annotation (unreviewed entries).

Member: cytochrome-c oxidase (EC 7.1.1.9). Genes: COI (A2T2R9), A8BYQ0, A8BYQ5, A8BYR0, COX1 (D1KRS2), Q106R6
  4 Fe(II)-[cytochrome c] + O2 + 8 H(+)(in) = 4 Fe(III)-[cytochrome c] + 2 H2O + 4 H(+)(out) [RHEA:11436]
